Organism: Lupinus albus
Source: MapMan bin assignment (PLAZA 5.0)

Geranyl synthase complex (4):
Lalb_Chr05g0227701 Lalb_Chr07g0187861 Lalb_Chr09g0333631 Lalb_Chr16g0377961

Farnesyl synthase (3):
Lalb_Chr15g0088311 Lalb_Chr18g0057421 Lalb_Chr20g0119601

Synthase (4):
Lalb_Chr05g0227701, Lalb_Chr07g0187861, Lalb_Chr09g0333631, Lalb_Chr16g0377961

MapMan bin: Secondary metabolism > terpenoids > isoprenyl diphosphate biosynthesis
Identifier: 9.1.3
Parent bin: Secondary metabolism > terpenoids
Child terms with annotated genes: Secondary metabolism > terpenoids > isoprenyl diphosphate biosynthesis > geranyl diphosphate synthase complex (4); Secondary metabolism > terpenoids > isoprenyl diphosphate biosynthesis > farnesyl diphosphate synthase (3); Secondary metabolism > terpenoids > isoprenyl diphosphate biosynthesis > isoprenyl diphosphate synthase (IDS) (4)
